A KEGG organism pathway
Organism: Pseudohalocynthiibacter aestuariivivens (Prokaryotes > Bacteria > Alphaproteobacteria > Pseudohalocynthiibacter)
The steps and any description are KEGG's general ones. This genome's genes are matched to them by orthology.

Reaction sequence 1 (genes listed for only part of it):
1) L-Glutamate => 4-Aminobutanoate. Reaction R00261. No gene is listed for this step.
2) 4-Aminobutanoate <=> Succinate semialdehyde. 4-Aminobutanoate + 2-Oxoglutarate <=> Succinate semialdehyde + L-Glutamate (R01648, EC 2.6.1.19). Catalysed by 4-aminobutyrate aminotransferase: G5B38_17180. Alternatively: 4-Aminobutanoate + Pyruvate <=> Succinate semialdehyde + L-Alanine (R10178, EC 2.6.1.96). Catalysed by 4-aminobutyrate---pyruvate transaminase: G5B38_10845, G5B38_12415.
3) Succinate semialdehyde => Succinate. Succinate semialdehyde + NAD+ + H2O <=> Succinate + NADH + H+ (R00713, EC 1.2.1.16). Catalysed by succinate-semialdehyde dehydrogenase / glutarate-semialdehyde dehydrogenase: G5B38_12345, G5B38_13985. Alternatively: Succinate semialdehyde + NADP+ + H2O <=> Succinate + NADPH + H+ (R00714, EC 1.2.1.16, 1.2.1.79). Catalysed by succinate-semialdehyde dehydrogenase / glutarate-semialdehyde dehydrogenase: G5B38_12345, G5B38_13985.

Further reactions:
* L-Glutamate <=> Ammonia + 2-Oxoglutarate. L-Glutamate + NAD+ + H2O <=> 2-Oxoglutarate + Ammonia + NADH + H+ (R00243, EC 1.4.1.3). Catalysed by glutamate dehydrogenase (NAD(P)+): G5B38_06300.
* L-Glutamate <=> Ammonia + 2-Oxoglutarate. L-Glutamate + NADP+ + H2O <=> 2-Oxoglutarate + Ammonia + NADPH + H+ (R00248, EC 1.4.1.13, 1.4.1.3). Catalysed by glutamate dehydrogenase (NAD(P)+): G5B38_06300; glutamate synthase (NADPH) large chain: gltB (G5B38_12305); glutamate synthase (NADPH) small chain: G5B38_12325.
* L-Glutamine + 2-Oxoglutarate => L-Glutamate. 2 L-Glutamate + NADP+ <=> L-Glutamine + 2-Oxoglutarate + NADPH + H+ (R00114, EC 1.4.1.13). Catalysed by glutamate synthase (NADPH) large chain: gltB; glutamate synthase (NADPH) small chain: G5B38_12325.
* L-Glutamate => L-Glutamine. ATP + L-Glutamate + Ammonia <=> ADP + Orthophosphate + L-Glutamine (R00253, EC 6.3.1.2). Catalysed by glutamine synthetase: G5B38_00065, G5B38_00075, G5B38_06710, glnA (G5B38_07210), glnT (G5B38_09610), G5B38_12290, G5B38_13815.
* L-Glutamine => Ammonia + L-Glutamate. L-Glutamine + H2O <=> L-Glutamate + Ammonia (R00256, EC 3.5.1.2, 6.3.5.5). Catalysed by glutaminase: G5B38_18320; carbamoyl-phosphate synthase large subunit: carB (G5B38_16865); carbamoyl-phosphate synthase small subunit: carA (G5B38_14175); phosphoribosylformylglycinamidine synthase subunit PurQ / glutaminase: purQ (G5B38_03570).
* L-Glutamine => Carbamoyl phosphate. 2 ATP + L-Glutamine + HCO3- + H2O <=> 2 ADP + Orthophosphate + L-Glutamate + Carbamoyl phosphate (R00575, EC 6.3.5.5). Catalysed by carbamoyl-phosphate synthase large subunit: carB; carbamoyl-phosphate synthase small subunit: carA.
* L-Glutamine => 5-Phosphoribosylamine. 5-Phosphoribosylamine + Diphosphate + L-Glutamate <=> L-Glutamine + 5-Phospho-alpha-D-ribose 1-diphosphate + H2O (R01072, EC 2.4.2.14). Catalysed by amidophosphoribosyltransferase: G5B38_02830.
* (S)-1-Pyrroline-5-carboxylate <=> L-Glutamate. (S)-1-Pyrroline-5-carboxylate + NAD+ + 2 H2O <=> L-Glutamate + NADH + H+ (R00707, EC 1.2.1.88). Catalysed by RHH-type transcriptional regulator, proline utilization regulon repressor / proline dehydrogenase / delta 1-pyrroline-5-carboxylate dehydrogenase: putA (G5B38_07360).
* (S)-1-Pyrroline-5-carboxylate <=> L-Glutamate. (S)-1-Pyrroline-5-carboxylate + NADP+ + 2 H2O <=> L-Glutamate + NADPH + H+ (R00708, EC 1.2.1.88). Catalysed by RHH-type transcriptional regulator, proline utilization regulon repressor / proline dehydrogenase / delta 1-pyrroline-5-carboxylate dehydrogenase: putA.
* Pyruvate => L-Alanine. L-Alanine + NAD+ + H2O <=> Pyruvate + Ammonia + NADH + H+ (R00396, EC 1.4.1.1). Catalysed by alanine dehydrogenase: ald (G5B38_11415).
* L-Alanine => Pyruvate. L-Alanine + Glyoxylate <=> Pyruvate + Glycine (R00369, EC 2.6.1.44). Catalysed by alanine-glyoxylate transaminase / (R)-3-amino-2-methylpropionate-pyruvate transaminase: G5B38_08360; alanine-glyoxylate transaminase / serine-glyoxylate transaminase / serine-pyruvate transaminase: G5B38_07440.
* L-Aspartate <=> Oxaloacetate. L-Aspartate + 2-Oxoglutarate <=> Oxaloacetate + L-Glutamate (R00355, EC 2.6.1.1). Catalysed by aspartate aminotransferase: G5B38_06210, G5B38_07140, G5B38_15690; aspartate aminotransferase: G5B38_14325.
* L-Asparagine => L-Aspartate. L-Asparagine + H2O <=> L-Aspartate + Ammonia (R00485, EC 3.5.1.1). Catalysed by L-asparaginase: G5B38_11430.
* L-Aspartate => Fumarate. L-Aspartate <=> Fumarate + Ammonia (R00490, EC 4.3.1.1). Catalysed by aspartate ammonia-lyase: G5B38_20445.
* L-Aspartate <=> D-Aspartate (R00491, EC 5.1.1.13). Catalysed by aspartate racemase: G5B38_17055.
* L-Aspartate <=> L-Asparagine. ATP + L-Aspartate + L-Glutamine + H2O <=> AMP + Diphosphate + L-Asparagine + L-Glutamate (R00578, EC 6.3.5.4). Catalysed by asparagine synthase (glutamine-hydrolysing): asnB (G5B38_20090).
* L-Aspartate => N6-(1,2-Dicarboxyethyl)-AMP. GTP + IMP + L-Aspartate <=> GDP + Orthophosphate + N6-(1,2-Dicarboxyethyl)-AMP (R01135, EC 6.3.4.4). Catalysed by adenylosuccinate synthase: G5B38_17880.
* N6-(1,2-Dicarboxyethyl)-AMP => Fumarate. N6-(1,2-Dicarboxyethyl)-AMP <=> Fumarate + AMP (R01083, EC 4.3.2.2). Catalysed by adenylosuccinate lyase: G5B38_07235.
* L-Aspartate => N-Carbamoyl-L-aspartate. Carbamoyl phosphate + L-Aspartate <=> Orthophosphate + N-Carbamoyl-L-aspartate (R01397, EC 2.1.3.2). Catalysed by aspartate carbamoyltransferase catalytic subunit: G5B38_13235.
* L-Aspartate => N-(L-Arginino)succinate. ATP + L-Citrulline + L-Aspartate <=> AMP + Diphosphate + N-(L-Arginino)succinate (R01954, EC 6.3.4.5). Catalysed by argininosuccinate synthase: G5B38_11740.
* N-(L-Arginino)succinate => Fumarate. N-(L-Arginino)succinate <=> Fumarate + L-Arginine (R01086, EC 4.3.2.1). Catalysed by argininosuccinate lyase: argH (G5B38_13510).

Name of this pathway: Alanine, aspartate and glutamate metabolism - Pseudohalocynthiibacter aestuariivivens
KEGG pathway paed00250
Class: Metabolism > Amino acid metabolism
